Aeromonas_bestiarum_S9_bc9_testmultiplegenomes (TheMEMOLab/SalmonMicrobialGenomeAtlas_SMGA): Fatty Acid Degradation
Organism: Aeromonas bestiarum
12 reactions and 11 genes.
The model file names no subsystems; reactions are grouped by the subsystem or pathway that their identifiers have in BiGG, VMH, KEGG or MetaCyc, so a group may be only a fragment of its pathway.

reaction | equation | compartment | EC | gene rule | PMID
Acetyl CoA acetyl CoA C acetyltransferase | 2 Acetyl-CoA → CoA + Acetoacetyl-CoA | cytosol | 2.3.1.9 | Aeromonas_bestiarum_S9_bc9__testmultiplegenomes.RAST.CDS.1478 or (Aeromonas_bestiarum_S9_bc9__testmultiplegenomes.RAST.CDS.1466 or Aeromonas_bestiarum_S9_bc9__testmultiplegenomes.RAST.CDS.1478 or Aeromonas_bestiarum_S9_bc9__testmultiplegenomes.RAST.CDS.3735) or Aeromonas_bestiarum_S9_bc9__testmultiplegenomes.RAST.CDS.1395 | -
S 3 Hydroxybutanoyl CoA NAD plus oxidoreductase | NAD+ + (S)-3-Hydroxybutanoyl-CoA ⇌ H+ + NADH + Acetoacetyl-CoA | cytosol | 1.1.1.211, 1.1.1.35 | (Aeromonas_bestiarum_S9_bc9__testmultiplegenomes.RAST.CDS.1465 or Aeromonas_bestiarum_S9_bc9__testmultiplegenomes.RAST.CDS.3736) or (Aeromonas_bestiarum_S9_bc9__testmultiplegenomes.RAST.CDS.4333 or Aeromonas_bestiarum_S9_bc9__testmultiplegenomes.RAST.CDS.3736 or Aeromonas_bestiarum_S9_bc9__testmultiplegenomes.RAST.CDS.1465 or Aeromonas_bestiarum_S9_bc9__testmultiplegenomes.RAST.CDS.1562) | -
Palmitoyl CoA oxygen 2 oxidoreductase | H+ + FAD + Palmitoyl-CoA (n-C16:0CoA) ⇌ FADH2 + Trans-Hexadec-2-enoyl-CoA | cytosol | 1.3.3.6, 1.3.8.9, 1.3.99.- | Aeromonas_bestiarum_S9_bc9__testmultiplegenomes.RAST.CDS.2244 or Aeromonas_bestiarum_S9_bc9__testmultiplegenomes.RAST.CDS.1976 | -
Glutaryl CoA acceptor 2 3 oxidoreductase decarboxylating | H+ + FAD + Glutaryl-CoA mitochondria → CO2 + FADH2 + Crotonoyl-CoA | cytosol | 1.3.99.7 | Aeromonas_bestiarum_S9_bc9__testmultiplegenomes.RAST.CDS.2244 | -
Butanoyl CoA oxygen 2 oxidoreductase | FADH2 + Crotonoyl-CoA → H+ + FAD + Butanoyl-CoA | cytosol | 1.3.3.6, 1.3.8.1, 1.3.99.- | Aeromonas_bestiarum_S9_bc9__testmultiplegenomes.RAST.CDS.2244 | -
S 3 Hydroxybutanoyl CoA hydro lyase | (S)-3-Hydroxybutanoyl-CoA → H2O + Crotonoyl-CoA | cytosol | 4.2.1.-, 4.2.1.17, 4.2.1.55 | (Aeromonas_bestiarum_S9_bc9__testmultiplegenomes.RAST.CDS.1465 or Aeromonas_bestiarum_S9_bc9__testmultiplegenomes.RAST.CDS.3736 or Aeromonas_bestiarum_S9_bc9__testmultiplegenomes.RAST.CDS.4333 or Aeromonas_bestiarum_S9_bc9__testmultiplegenomes.RAST.CDS.1562) or Aeromonas_bestiarum_S9_bc9__testmultiplegenomes.RAST.CDS.1546 | -
S 3 Hydroxybutanoyl CoA 3 epimerase | (S)-3-Hydroxybutanoyl-CoA ⇌ 3hbcoa_R | cytosol | 5.1.2.3 | Aeromonas_bestiarum_S9_bc9__testmultiplegenomes.RAST.CDS.1465 or Aeromonas_bestiarum_S9_bc9__testmultiplegenomes.RAST.CDS.3736 | -
Octanoyl CoA oxygen 2 oxidoreductase | H+ + FAD + Octanoyl-CoA (n-C8:0CoA) ⇌ FADH2 + Trans-Oct-2-enoyl-CoA | cytosol | 1.3.3.6, 1.3.99.-, 1.3.99.13 | Aeromonas_bestiarum_S9_bc9__testmultiplegenomes.RAST.CDS.2244 or Aeromonas_bestiarum_S9_bc9__testmultiplegenomes.RAST.CDS.1976 | -
Lauroyl CoA acceptor 2 3 oxidoreductase | H+ + FAD + Dodecanoyl-CoA (n-C12:0CoA) ⇌ FADH2 + Trans-Dodec-2-enoyl-CoA | cytosol | 1.3.3.6, 1.3.99.-, 1.3.99.13 | Aeromonas_bestiarum_S9_bc9__testmultiplegenomes.RAST.CDS.2244 | -
Tetradecanoyl CoA acceptor 2 3 oxidoreductase | H+ + FAD + Tetradecanoyl-CoA (n-C14:0CoA) ⇌ FADH2 + Trans-Tetradec-2-enoyl-CoA | cytosol | 1.3.3.6, 1.3.99.-, 1.3.99.13 | Aeromonas_bestiarum_S9_bc9__testmultiplegenomes.RAST.CDS.2244 or Aeromonas_bestiarum_S9_bc9__testmultiplegenomes.RAST.CDS.1976 | -
Hexanoyl CoA acceptor 2 3 oxidoreductase | H+ + FAD + Hexanoyl-CoA (n-C6:0CoA) ⇌ FADH2 + Trans-Hex-2-enoyl-CoA | cytosol | 1.3.3.6, 1.3.8.1, 1.3.99.- | Aeromonas_bestiarum_S9_bc9__testmultiplegenomes.RAST.CDS.2244 or Aeromonas_bestiarum_S9_bc9__testmultiplegenomes.RAST.CDS.1976 | -
Decanoyl CoA acceptor 2 3 oxidoreductase | H+ + FAD + Decanoyl-CoA (n-C10:0CoA) ⇌ FADH2 + Trans-Dec-2-enoyl-CoA | cytosol | 1.3.3.6, 1.3.99.-, 1.3.99.13 | Aeromonas_bestiarum_S9_bc9__testmultiplegenomes.RAST.CDS.2244 or Aeromonas_bestiarum_S9_bc9__testmultiplegenomes.RAST.CDS.1976 | -